# Glycosaminoglycan degradation - Quercus suber (cork oak)
KEGG pathway qsu00531
Organism: Quercus suber (cork oak) (Eukaryotes > Plants > Eudicots > Beech family)
Derived from the reference map by orthology, which does not show that the pathway is active here.
Class: Metabolism > Glycan biosynthesis and metabolism

Keratan sulfate degradation (module M00079, partly present):
(1) Keratan sulfate => (Gal)2 (GlcNAc)2 (S)3. Reaction R07805. No gene is listed for this step.
(2) (Gal)2 (GlcNAc)2 (S)3 => (Gal)2 (GlcNAc)2 (S)2. Reaction R07806. No gene is listed for this step.
(3) (Gal)2 (GlcNAc)2 (S)2 => (Gal)1 (GlcNAc)2 (S)2. G01977 + H2O <=> G13073 + D-Galactose (R07807, EC 3.2.1.23). Catalysed by beta-galactosidase: 111995106, 111995108.
(4) (Gal)1 (GlcNAc)2 (S)2 => (Gal)1 (GlcNAc)2 (S)1. Reaction R07808. No gene is listed for this step.
(5) (Gal)1 (GlcNAc)2 (S)1 => (Gal)1 (GlcNAc)1 (S)1. G13074 + H2O <=> G01391 + N-Acetyl-D-glucosamine (R07809, EC 3.2.1.52). Catalysed by hexosaminidase: 111993362, 111985400, 111996177, 111998115, 112040081, 112040082.
* Alternative to steps 4-5: (Gal)1 (GlcNAc)2 (S)2 => (Gal)1 (GlcNAc)1 (S)1. G13073 + H2O <=> G01391 + N-Acetyl-D-glucosamine 6-sulfate (R07810, EC 3.2.1.52). Catalysed by hexosaminidase: 111993362, 111985400, 111996177, 111998115, 112040081, 112040082.

Further reactions:
* Heparan sulfate <=> (GlcA)2 (GlcN)1 (GlcNAc)1 (LIdoA)1 (S)4. Heparan sulfate + H2O <=> Heparan sulfate + G13034 (R07811, EC 3.2.1.166). Catalysed by heparanase: 112040761, 112029649, 112029650, 111985586, 111989393.
* (GlcA)2 (GlcN)1 (GlcNAc)1 (S)2 => (GlcA)2 (GlcNAc)2 (S)2. Acetyl-CoA + G13037 <=> CoA + G13038 (R07815, EC 2.3.1.78). Catalysed by heparan-alpha-glucosaminide N-acetyltransferase: 112035073, 112034960, 112037229, 111985643, 112010886.
* (GlcA)2 (GlcNAc)2 (S)2 => (GlcA)2 (GlcNAc)1 (S)2. G13038 + H2O <=> G13039 + N-Acetyl-D-glucosamine (R07816, EC 3.2.1.50). Catalysed by alpha-N-acetylglucosaminidase: 112029814, 112020192, 111994766, 112016271.
